Organism: Tichowtungia aerotolerans. Proteins placed by automatic annotation (unreviewed entries).

Member: aconitate hydratase (EC 4.2.1.3); 2-methylisocitrate dehydratase (EC 4.2.1.99). Genes: acnB (GT409_00285, A0A6P1M292)
  citrate = D-threo-isocitrate [RHEA:10336]
  (2S,3R)-3-hydroxybutane-1,2,3-tricarboxylate = 2-methyl-cis-aconitate + H2O [RHEA:17941]

Pathway: propanoate degradation (organic acid metabolism) in Tichowtungia aerotolerans.
